# Ribosome - Mannheimia succiniciproducens
KEGG pathway msu03010
Organism: Mannheimia succiniciproducens (Prokaryotes > Bacteria > other Gammaproteobacteria > Basfia)
The steps and any description are KEGG's general ones. This genome's genes are matched to them by orthology.
Class: Genetic Information Processing > Translation

## Genes
MS16S-1: 16S ribosomal RNA [K01977]
MS16S-2: 16S ribosomal RNA [K01977]
MS16S-3: 16S ribosomal RNA [K01977]
MS16S-4: 16S ribosomal RNA [K01977]
MS16S-5: 16S ribosomal RNA [K01977]
MS16S-6: 16S ribosomal RNA [K01977]
MS23S-1: 23S ribosomal RNA [K01980]
MS23S-2: 23S ribosomal RNA [K01980]
MS23S-3: 23S ribosomal RNA [K01980]
MS23S-4: 23S ribosomal RNA [K01980]
MS23S-5: 23S ribosomal RNA [K01980]
MS23S-6: 23S ribosomal RNA [K01980]
MS5S-1: 5S ribosomal RNA [K01985]
MS5S-2: 5S ribosomal RNA [K01985]
MS5S-3: 5S ribosomal RNA [K01985]
MS5S-4: 5S ribosomal RNA [K01985]
MS5S-5: 5S ribosomal RNA [K01985]
MS5S-6: 5S ribosomal RNA [K01985]
MS5S-7: 5S ribosomal RNA [K01985]
rpsA (MS1476): RpsA protein [K02945]
rpsB (MS1933): RpsB protein [K02967]
rpsC (MS2042): RpsC protein [K02982]
rpsD (MS2024): RpsD protein [K02986]
rpsE (MS2031): RpsE protein [K02988]
rpsF (MS0469): RpsF protein [K02990]
rpsG (MS0163): RpsG protein [K02992]
rpsH (MS2034): RpsH protein [K02994]
rpsI (MS1282): RpsI protein [K02996]
rpsJ (MS2049): RpsJ protein [K02946]
rpsK (MS2025): RpsK protein [K02948]
rpsL (MS0162): RpsL protein [K02950]
rpsM (MS2026): RpsM protein [K02952]
rpsN (MS2035): RpsN protein [K02954]
rpsO (MS0699): RpsO protein [K02956]
rpsP (MS0440): RpsP protein [K02959]
rpsQ (MS2039): RpsQ protein [K02961]
rpsR (MS0471): RpsR protein [K02963]
rpsS (MS2044): RpsS protein [K02965]
rpsT (MS1756): RpsT protein [K02968]
rpsU (MS1762): RpsU protein [K02970]
rplA (MS0208): RplA protein [K02863]
rplB (MS2045): RplB protein [K02886]
rplC (MS2048): RplC protein [K02906]
rplD (MS2047): RplD protein [K02926]
rplE (MS2036): RplE protein [K02931]
rplF (MS2033): RplF protein [K02933]
rplI (MS0472): RplI protein [K02939]
rplJ (MS0209): RplJ protein [K02864]
rplK (MS0207): RplK protein [K02867]
rplL (MS0210): RplL protein [K02935]
rplM (MS1283): RplM protein [K02871]
rplO (MS2029): RplO protein [K02876]
rplP (MS2041): RplP protein [K02878]
rplQ (MS2022): RplQ protein [K02879]
rplR (MS2032): RplR protein [K02881]
rplS (MS0443): RplS protein [K02884]
rplT (MS1056): RplT protein [K02887]
rplU (MS1599): RplU protein [K02888]
rplV (MS2043): RplV protein [K02890]
rplW (MS2046): RplW protein [K02892]
rplX (MS2037): RplX protein [K02895]
rplY (MS1116): RplY protein [K02897]
rpmA (MS1598): RpmA protein [K02899]
rpmB (MS1942): RpmB protein [K02902]
rpmC (MS2040): RpmC protein [K02904]
rpmD (MS2030): RpmD protein [K02907]
rpmE (MS0448): RpmE protein [K02909]
rpmF (MS1869): RpmF protein [K02911]
rpmG (MS1943): RpmG protein [K02913]
rpmH (MS0484): RpmH protein [K02914]
rpmI (MS1055): RpmI protein [K02916]
rpmJ (MS2027): RpmJ protein [K02919]
